Histidine metabolism in Fructobacillus tropaeoli F214 1
Subsystem of AGORA2 Fructobacillus tropaeoli F214 1, a genome-scale metabolic model of Fructobacillus tropaeoli F214 1, version 2.01. It holds 3 reactions and 3 genes.

- D-erythro-1-(Imidazol-4-yl)glycerol 3-phosphate → Water + 3-(Imidazol-4-yl)-2-oxopropyl phosphate in the cytosol. imidazoleglycerol-phosphate dehydratase (EC 4.2.1.19), encoded by AOQ32_RS00130.
- Water + 1-(5-Phosphoribosyl)-ATP → proton + Diphosphate + 1-(5-Phosphoribosyl)-AMP in the cytosol. phosphoribosyl-ATP pyrophosphatase (EC 3.6.1.31), encoded by AOQ32_RS00110 and AOQ32_RS00105.
- Water + 1-(5-Phosphoribosyl)-AMP → 1-(5-Phosphoribosyl)-5-[(5-phosphoribosylamino)methylideneamino]imidazole-4-carboxamide in the cytosol. phosphoribosyl-AMP cyclohydrolase (EC 3.5.4.19), encoded by AOQ32_RS00105 and AOQ32_RS00110.

Genes: AOQ32_RS00130, AOQ32_RS00105, AOQ32_RS00110